Tetrahydrofolylpolyglutamate biosynthesis in Chlorocebus sabaeus

Class: Cofactor biosynthesis. Proteins placed by automatic annotation (unreviewed entries).

Member: tetrahydrofolate synthase (EC 6.3.2.17). Genes: ENSCSAG00000013843.1 (A0A0D9RN01)
  (6S)-5,6,7,8-tetrahydrofolyl-(gamma-L-Glu)(n) + L-glutamate + ATP = (6S)-5,6,7,8-tetrahydrofolyl-(gamma-L-Glu)(n+1) + ADP + phosphate + H(+) [RHEA:10580]
